MapMan bin: Protein translocation > chloroplast > thylakoid membrane Sec1 translocation system
Species: Cucumis sativus L.
Database: MapMan bin assignment (PLAZA 5.0)
Identifier: 23.1.5
Parent bin: Protein translocation > chloroplast
Child terms with annotated genes: Protein translocation > chloroplast > thylakoid membrane Sec1 translocation system > component SecA1 (1); Protein translocation > chloroplast > thylakoid membrane Sec1 translocation system > component SecY1 (1); Protein translocation > chloroplast > thylakoid membrane Sec1 translocation system > component SecE1 (1)

Protein translocation > chloroplast > thylakoid membrane Sec1 translocation system > component SecA1 (1):
- CsaV3_5G029690

Protein translocation > chloroplast > thylakoid membrane Sec1 translocation system > component SecY1 (1):
CsaV3_1G029510

Protein translocation > chloroplast > thylakoid membrane Sec1 translocation system > component SecE1 (1):
CsaV3_3G013300
